Organism: Massiliimicrobium timonense. Proteins placed by automatic annotation (unreviewed entries).

Sub-pathway: S-adenosyl-L-methionine from L-methionine
Step 1 of 1: methionine adenosyltransferase (EC 2.5.1.6). Genes: metK (B5E75_12410, A0A1Y4STP4)
  L-methionine + ATP + H2O = S-adenosyl-L-methionine + phosphate + diphosphate [RHEA:21080]

Pathway: S-adenosyl-L-methionine biosynthesis (amino-acid biosynthesis) in Massiliimicrobium timonense.
